Organism: Digitaria exilis
Source: MapMan bin assignment (PLAZA 5.0)

Genes assigned to this bin (48):
Dexi1B01G0026160, Dexi8A01G0007380, Dexi3B01G0006200, Dexi3B01G0001450, Dexi4B01G0019640, Dexi3B01G0001260, Dexi5B01G0030620, Dexi9B01G0035730, DexiUA01G0022390, Dexi2B01G0035910, Dexi3B01G0001460, Dexi9A01G0036920, Dexi9A01G0037250, Dexi8A01G0001120, Dexi2A01G0037090, Dexi5A01G0027430, Dexi4B01G0011100, Dexi9B01G0036040, Dexi9B01G0021110, Dexi4A01G0010810, Dexi3A01G0001150, Dexi4A01G0010800, Dexi8B01G0008470, Dexi4B01G0011090, Dexi3A01G0001340,
Dexi1A01G0029300, Dexi4A01G0020140, Dexi8A01G0009520, Dexi3A01G0001330, Dexi8B01G0006370, Dexi1B01G0013250, Dexi8A01G0007390, Dexi3A01G0006270, Dexi3A01G0036060, Dexi7B01G0003940, Dexi4A01G0001820, Dexi9A01G0024080, Dexi7B01G0013350, Dexi4B01G0001930, Dexi8B01G0006390, Dexi5B01G0027620, Dexi9A01G0021650, Dexi4B01G0002520, Dexi8B01G0001100, Dexi9A01G0034200, Dexi1A01G0014090, Dexi7A01G0003130, Dexi7A01G0012590

MapMan bin: Enzyme classification > EC_3 hydrolases > EC_3.6 hydrolase acting on acid anhydride
Identifier: 50.3.6
Parent bin: Enzyme classification > EC_3 hydrolases
